Organism: Aquabacterium olei. Proteins placed by automatic annotation (unreviewed entries).

Sub-pathway: CO(2) and NH(3) from urea (urease route)
Step 1 of 1: urease (EC 3.5.1.5). Genes: ureA (DEH84_06225, A0A2U8FPT3), ureC (DEH84_06210, A0A2U8FPY7), ureB (DEH84_06215, A0A2U8FQ29)
  urea + 2 H2O + H(+) = hydrogencarbonate + 2 NH4(+) [RHEA:20557]

Pathway: urea degradation (nitrogen metabolism) in Aquabacterium olei.
